One subsystem of EMBL GEMs Henriciella litoralis DSM 22014, a genome-scale metabolic model of Henriciella litoralis DSM 22014: 3 reactions and 5 genes.
The model file names no subsystems; reactions are grouped by the subsystem or pathway that their identifiers have in BiGG, VMH, KEGG or MetaCyc, so a group may be only a fragment of its pathway.

reaction | equation | compartment | EC | gene rule | PMID
Inositol 2-dehydrogenase | Myo-Inositol + Nicotinamide adenine dinucleotide → H+ + Nicotinamide adenine dinucleotide - reduced + 2-Inosose | cytosol | 1.1.1.18 | WP_084420432.1 | -
3-oxoacid CoA-transferase (Succinyl-CoA: acetoacetate) | Acetoacetate + Succinyl-CoA → Acetoacetyl-CoA + Succinate | cytosol | 2.8.3.5 | WP_084419361.1 or WP_084419759.1 or WP_084421954.1 or (WP_084419361.1 and WP_084421954.1) | -
Pyruvate,phosphate dikinase. | ATP + Phosphate + Pyruvate → AMP + H+ + Phosphoenolpyruvate + Diphosphate | cytosol | 2.7.9.1 | WP_084417897.1 | -

Subsystem: Central Metabolism